Organism: Loxia curvirostra. Proteins placed by automatic annotation (unreviewed entries).

Sub-pathway: AMP from IMP
Step 1 of 2: adenylosuccinate synthase (EC 6.3.4.4). Genes: Adssl1a (LOXCUR_R04001, A0A7K7IQN7)
  IMP + L-aspartate + GTP = N(6)-(1,2-dicarboxyethyl)-AMP + GDP + phosphate + 2 H(+) [RHEA:15753]
Step 2 of 2: adenylosuccinate lyase (EC 4.3.2.2). Genes: Adsl (LOXCUR_R00488, A0A7K7IF85)
  (2S)-2-[5-amino-1-(5-phospho-beta-D-ribosyl)imidazole-4-carboxamido]succinate = 5-amino-1-(5-phospho-beta-D-ribosyl)imidazole-4-carboxamide + fumarate [RHEA:23920]
  N(6)-(1,2-dicarboxyethyl)-AMP = fumarate + AMP [RHEA:16853]

Pathway: AMP biosynthesis via de novo pathway (purine metabolism) in Loxia curvirostra.
